L-serine biosynthesis in Paenibacillus selenitireducens

Class: Amino-acid biosynthesis. Proteins placed by automatic annotation (unreviewed entries).

Sub-pathway: L-serine from 3-phospho-D-glycerate
Step 1 of 3: phosphoglycerate dehydrogenase (EC 1.1.1.95); 2-oxoglutarate reductase (EC 1.1.1.399). Genes: BVG16_03605 (A0A1T2XNG8)
  (2R)-3-phosphoglycerate + NAD(+) = 3-phosphooxypyruvate + NADH + H(+) [RHEA:12641]
  (R)-2-hydroxyglutarate + NAD(+) = 2-oxoglutarate + NADH + H(+) [RHEA:49612]
Step 2 of 3: phosphoserine transaminase (EC 2.6.1.52). Genes: serC (BVG16_16040, A0A1T2XA46)
  O-phospho-L-serine + 2-oxoglutarate = 3-phosphooxypyruvate + L-glutamate [RHEA:14329]
  4-(phosphooxy)-L-threonine + 2-oxoglutarate = (R)-3-hydroxy-2-oxo-4-phosphooxybutanoate + L-glutamate [RHEA:16573]
